Organism: Sphingosinicella microcystinivorans B-9, genome GCF_003967095.1 (Alphaproteobacteria); 8 of 9 orthologous groups of one pathway present.

- SecA, Preprotein translocase subunit SecA (COG0653): SmB9_RS06455 (WP_121047238.1, 890 aa)
- SecB, Preprotein translocase subunit SecB (COG1952): SmB9_RS03200 (WP_121051392.1, 176 aa)
- SecE, Preprotein translocase subunit SecE (COG0690): SmB9_RS07920 (WP_121047501.1, 66 aa)
- SecG, Protein translocase subunit SecG (COG1314): SmB9_RS12885 (WP_121048689.1, 134 aa)
- SecY, Preprotein translocase subunit SecY (COG0201): SmB9_RS06590 (WP_121047265.1, 449 aa)
- Srp, Signal recognition particle GTPase Srp/Ffh (COG0541): SmB9_RS06235 (WP_174234219.1, 476 aa)
- FtsY, Signal recognition particle GTPase FtsY (COG0552): SmB9_RS06210 (WP_243445571.1, 317 aa)
- YidC, Membrane protein insertase Oxa1/YidC/SpoIIIJ (COG0706): SmB9_RS07535 (WP_121047435.1, 565 aa)
Not found in this genome: Oxa1 (COG1422)

Pathway or system: Sec pathway.
